A KEGG organism pathway
Organism: Bucephala clangula (common goldeneye) (Eukaryotes > Animals > Birds > Anseriformes)
Genes are placed on KEGG's reference pathway by orthology. The organism may not use every step.
Only part of this genome's gene assignments is listed here.

## Interactions and regulation (reference wiring, genes placed by orthology)
- Key: -> activation, -| inhibition, => induced expression, =| repressed expression, --- binding, -+- dissociation, ..> indirect effect, -/- lost interaction, ... state change.
- the complex of EEA1 + RAB5A/RAB5B --- PIK3C3
- the complex of DYNC1H1/DYNC1I1/DYNC1I2 + RAB7B + RILP --- TUBB6 group (TUBB6, TUBB3, TUBB1, TUBB4B, TUBB, LOC308441066, LOC308441460)

## Genes
- PIK3C3 (308455276): phosphatidylinositol 3-kinase [K00914; EC 2.7.1.137]
- PIK3CB (308447409): phosphatidylinositol-4,5-bisphosphate 3-kinase catalytic subunit alpha/beta/delta [K00922; EC 2.7.1.153]
- PIK3CA (308447446): phosphatidylinositol-4,5-bisphosphate 3-kinase catalytic subunit alpha/beta/delta [K00922; EC 2.7.1.153]
- PIK3CD (308452034): phosphatidylinositol-4,5-bisphosphate 3-kinase catalytic subunit alpha/beta/delta [K00922; EC 2.7.1.153]
- CTSB (308455071): cathepsin B [K01363; EC 3.4.22.1]
- LOC308453381 (308453381): cathepsin L [K01365; EC 3.4.22.15]
- CTSL (308455674): cathepsin L [K01365; EC 3.4.22.15]
- CTSS (308454184): cathepsin S [K01368; EC 3.4.22.27]
- CTSK (308454183): cathepsin K [K01371; EC 3.4.22.38]
- DNM3 (308446631): dynamin 1/3 [K01528; EC 3.6.5.5]
- DNM1 (308451286): dynamin 1/3 [K01528; EC 3.6.5.5]
- ATP6V1H (308441300): V-type H+-transporting ATPase subunit H [K02144]
- ATP6V1B1 (308442758): V-type H+-transporting ATPase subunit B [K02147]
- ATP6V1B2 (308453756): V-type H+-transporting ATPase subunit B [K02147]
- ATP6V1C1 (308440795): V-type H+-transporting ATPase subunit C [K02148]
- ATP6V1C2 (308456764): V-type H+-transporting ATPase subunit C [K02148]
- ATP6V1D (308444861): V-type H+-transporting ATPase subunit D [K02149]
- ATP6V1E1 (308442028): V-type H+-transporting ATPase subunit E [K02150]
- ATP6V1G3 (308446635): V-type H+-transporting ATPase subunit G [K02152]
- ATP6V1G1 (308451188): V-type H+-transporting ATPase subunit G [K02152]
- ATP6V0E2 (308446390): V-type H+-transporting ATPase subunit e [K02153]
- ATP6V0E1 (308449113): V-type H+-transporting ATPase subunit e [K02153]
- ATP6V0A4 (308442223): V-type H+-transporting ATPase subunit a [K02154]
- TCIRG1 (308444842): V-type H+-transporting ATPase subunit a [K02154]
- ATP6V0A2 (308450647): V-type H+-transporting ATPase subunit a [K02154]
- ATP6V0A1 (308453184): V-type H+-transporting ATPase subunit a [K02154]
- LOC308446889 (308446889): phosphoinositide-3-kinase regulatory subunit alpha/beta/delta [K02649]
- PIK3R2 (308453398): phosphoinositide-3-kinase regulatory subunit alpha/beta/delta [K02649]
- PIK3R1 (308454916): phosphoinositide-3-kinase regulatory subunit alpha/beta/delta [K02649]
- ATP6V0B (308446981): V-type H+-transporting ATPase 21kDa proteolipid subunit [K03661]
- C3 (308454812): complement component 3 [K03990]
- CFTR (308441742): cystic fibrosis transmembrane conductance regulator [K05031; EC 5.6.1.6]
- LOC308442940 (308442940): toll-like receptor 1 [K05398]
- TAP1 (308454686): ATP-binding cassette, subfamily B (MDR/TAP), member 2 [K05653; EC 7.4.2.14]
- ITGB1 (308444003): integrin beta 1 [K05719]
- SYK (308455132): spleen tyrosine kinase [K05855; EC 2.7.10.2]
- CD36 (308442440): CD36 antigen [K06259]
- ITGB2 (308445390): integrin beta 2 [K06464]
- ITGA2 (308455508): integrin alpha 2 [K06481]
- ITGAV (308445318): integrin alpha V [K06487]
- ITGB3 (308453067): integrin beta 3 [K06493]
- CD63 (308453785): CD63 antigen [K06497]
- LAMP2 (308449023): lysosomal-associated membrane protein 1/2 [K06528]
- LAMP1 (308457301): lysosomal-associated membrane protein 1/2 [K06528]
- LOC308444060 (308444060): mannose receptor, C type [K06560]
- LOC308444061 (308444061): mannose receptor, C type [K06560]
- LOC308444064 (308444064): mannose receptor, C type [K06560]
- PLA2R1 (308445641): mannose receptor, C type [K06560]
- MRC2 (308452870): mannose receptor, C type [K06560]
- LOC308454824 (308454824): C-type lectin domain family 4 member L/M [K06563]
- ITGB5 (308445251): integrin beta 5 [K06588]
- LOC308454618 (308454618): MHC class I antigen [K06751]
- LOC308454619 (308454619): MHC class I antigen [K06751]
- LOC308441066 (308441066): tubulin beta [K07375]
- TUBB6 (308441286): tubulin beta [K07375]
- LOC308441460 (308441460): tubulin beta [K07375]
- TUBB3 (308448308): tubulin beta [K07375]
- TUBB1 (308450162): tubulin beta [K07375]
- TUBB4B (308451077): tubulin beta [K07375]
- TUBB (308456281): tubulin beta [K07375]
- RAC2 (308441679): Ras-related C3 botulinum toxin substrate 2 [K07860]
- RAB27A (308448150): Ras-related protein Rab-27A [K07885]
- RAB27B (308455387): Ras-related protein Rab-27B [K07886]
- RAB5A (308443571): Ras-related protein Rab-5A [K07887]
- RAB5B (308454025): Ras-related protein Rab-5B [K07888]
- RAB7B (308452633): Ras-related protein Rab-7B [K07898]
- CYBA (308448401): cytochrome b-245, alpha polypeptide [K08009]
- NCF2 (308446614): neutrophil cytosolic factor 2 [K08010]
- CALR3 (308453520): calreticulin [K08057]
- CALR (308454762): calreticulin [K08057]
- PIK3R4 (308444093): phosphoinositide-3-kinase, regulatory subunit 4 [K08333; EC 2.7.11.1]
- BECN1 (308453057): beclin [K08334]
- ATG5 (308440523): autophagy-related protein 5 [K08339]
- GABARAPL1 (308442621): GABA(A) receptor-associated protein [K08341]
- GABARAPL2 (308448614): GABA(A) receptor-associated protein [K08341]
- ATG4C (308446667): cysteine protease ATG4 [K08342; EC 3.4.22.-]
- ATG4B (308447060): cysteine protease ATG4 [K08342; EC 3.4.22.-]
- ATG4A (308448843): cysteine protease ATG4 [K08342; EC 3.4.22.-]
- ATG3 (308442659): ubiquitin-like-conjugating enzyme ATG3 [K08343]
- STX7 (308451894): syntaxin 7 [K08488]
- STX18 (308442820): syntaxin 18 [K08492]
- SNAP23 (308445194): synaptosomal-associated protein 23 [K08508]
- VAMP7 (308448875): vesicle-associated membrane protein 7 [K08515]
- SEC61B (308441020): protein transport protein SEC61 subunit beta [K09481]
- LOC308445862 (308445862): pulmonary surfactant-associated protein A [K10067]
- LOC308451360 (308451360): ficolin [K10104]
- DYNC1H1 (308445187): dynein cytoplasmic 1 heavy chain [K10413]
- DYNC1I1 (308443996): dynein cytoplasmic 1 intermediate chain [K10415]
- DYNC1I2 (308445719): dynein cytoplasmic 1 intermediate chain [K10415]
- LOC308450457 (308450457): dynein light chain LC8-type [K10418]
- LOC308450545 (308450545): dynein light chain LC8-type [K10418]
- LOC308450558 (308450558): dynein light chain LC8-type [K10418]
- LOC308450715 (308450715): dynein light chain LC8-type [K10418]
- DYNLL2 (308451498): dynein light chain LC8-type [K10418]
- DYNLRB1 (308450067): dynein light chain roadblock-type [K10419]
- DYNLT3 (308441394): dynein light chain Tctex-type 1/3 [K10420]
- DYNLT1 (308456872): dynein light chain Tctex-type 1/3 [K10420]
- DCTN3 (308455515): dynactin 3 [K10425]
- DCTN4 (308449109): dynactin 4 [K10426]
- DCTN5 (308449698): dynactin 5 [K10427]
- DCTN6 (308442849): dynactin 6 [K10428]
- SEC61A2 (308442031): protein transport protein SEC61 subunit alpha [K10956]
- SEC61A1 (308447673): protein transport protein SEC61 subunit alpha [K10956]
- ANPEP (308448228): aminopeptidase N [K11140; EC 3.4.11.2]
- HGS (308451071): hepatocyte growth factor-regulated tyrosine kinase substrate [K12182]
- EEA1 (308442459): early endosome antigen 1 [K12478]
- NOS1 (308450334): nitric-oxide synthase, brain [K13240; EC 1.14.13.39]
- LOC308447097 (308447097): vesicle-associated membrane protein 2 [K13504]
- STX12 (308452332): syntaxin 12/13 [K13813]
- RILP (308451459): Rab-interacting lysosomal protein [K13883]
- MARCO (308445565): macrophage receptor with collagenous structure [K13884]
- SCARB1 (308450398): scavenger receptor class B, member 1 [K13885]
- ACTR1A (308446252): centractin [K16575]
- ACTR10 (308444522): actin-related protein 10 [K16576]
- THBS1 (308445248): thrombospondin 1 [K16857]
- ATG16L1 (308447373): autophagy-related protein 16-1 [K17890]
- RUBCN (308447277): run domain Beclin-1 interacting and cysteine-rich containing protein [K19330]
- RABGEF1 (308451731): Rab5 GDP/GTP exchange factor [K20131]
- OSBPL1A (308441339): oxysterol-binding protein-related protein 1/2 [K20174]
- OSBPL2 (308450068): oxysterol-binding protein-related protein 1/2 [K20174]
- VPS11 (308452261): vacuolar protein sorting-associated protein 11 [K20179]
- VPS16 (308442525): vacuolar protein sorting-associated protein 16 [K20180]
- VPS18 (308444628): vacuolar protein sorting-associated protein 18 [K20181]
- VPS33A (308450362): vacuolar protein sorting-associated protein 33A [K20182]
- VPS39 (308444512): Vam6/Vps39-like protein vacuolar protein sorting-associated protein 39 [K20183]
- VPS41 (308444022): vacuolar protein sorting-associated protein 41 [K20184]
- MON1A (308447664): vacuolar fusion protein MON1 [K20195]
- CYBB (308441317): NADPH oxidase 2 [K21421; EC 1.-.-.-]
- HVCN1 (308450364): voltage-gated hydrogen channel 1 [K22644]
- LOC308450038 (308450038): bactericidal permeability-increasing protein [K25374]
- LOC308450181 (308450181): bactericidal permeability-increasing protein [K25374]
- CCZ1 (308449644): vacuolar fusion protein CCZ1, animal type [K27045]

This pathway is Phagosome - Bucephala clangula (common goldeneye).
KEGG pathway bcla04145
Class: Cellular Processes > Transport and catabolism
